Organism: Chitinophaga agrisoli. Proteins placed by automatic annotation (unreviewed entries).

Other members. Genes: F0L74_25810 (A0A5B2VKK4), F0L74_00845 (A0A5B2W225)

Pathway: methylamine degradation (one-carbon metabolism) in Chitinophaga agrisoli.
